FITM2: predicted functional interactions
Reactome functional interaction network. Organism: Homo sapiens.

- FITM2 has a predicted functional interaction (classifier score) with BSCL2 (0.89), FITM1 (0.95).